NAD biosynthesis in Halotia branconii CENA392

Genome GCF_029953635.1 (Cyanobacteriota); 7 of 9 orthologous groups present.

- NadB, Aspartate oxidase (COG0029; EC 1.4.3.16): QI031_RS00595 (WP_281483310.1, 561 aa)
  L-aspartate + O2 = iminosuccinate + H2O2
- NadA, Quinolinate synthase (COG0379; EC 2.5.1.72): QI031_RS03955 (WP_281483916.1, 324 aa)
  iminosuccinate + dihydroxyacetone phosphate = quinolinate + phosphate + 2 H2O + H(+)
- NadC, Nicotinate-nucleotide pyrophosphorylase (COG0157; EC 2.4.2.19): QI031_RS21735 (WP_281481710.1, 288 aa)
  nicotinate beta-D-ribonucleotide + CO2 + diphosphate = quinolinate + 5-phospho-alpha-D-ribose 1-diphosphate + 2 H(+)
- PncB, Nicotinate phosphoribosyltransferase (COG1488; EC 6.3.4.21): QI031_RS02335 (WP_281483625.1, 487 aa)
  5-phospho-alpha-D-ribose 1-diphosphate + nicotinate + ATP + H2O = nicotinate beta-D-ribonucleotide + ADP + phosphate + diphosphate
- NadD, Nicotinate mononucleotide adenylyltransferase (COG1057; EC 2.7.7.18): QI031_RS02330 (WP_281483624.1, 199 aa), QI031_RS13190 (WP_281485585.1, 216 aa)
  nicotinate beta-D-ribonucleotide + ATP + H(+) = deamido-NAD(+) + diphosphate
- NadE, NAD+ synthase (COG0171; EC 6.3.1.5): QI031_RS02320 (WP_281483622.1, 574 aa)
  deamido-NAD(+) + NH4(+) + ATP = AMP + diphosphate + NAD(+) + H(+)
- PncC, Nicotinamide mononucleotide deamidase (COG1546; EC 3.5.1.42): QI031_RS26950 (WP_281482642.1, 419 aa)
  beta-nicotinamide D-ribonucleotide + H2O = nicotinate beta-D-ribonucleotide + NH4(+)
Not found in this genome: NadR (COG1056), NadR3 (COG3172)
